One subsystem of Path2Models BMID000000140258, a genome-scale metabolic model of Branchiostoma floridae: 16 reactions and 20 genes.
The model assigns no subsystems; reactions are grouped by the KEGG pathway of their KEGG reaction, so a group may be only a fragment of its pathway. Arrows are two-way because the pipeline did not curate directions.

- 4 H2O + MNXM6479 <-> 4 D-mannopyranose + MNXM9328 in the intracellular. R05982_c (EC 3.2.1.113), encoded by BRAFLDRAFT_225042. KEGG R05982.
- UDP + MNXM9313 <-> UDP-N-acetyl-alpha-D-glucosamine(2-) + MNXM9328 in the intracellular. R05983_c (EC 2.4.1.101), encoded by BRAFLDRAFT_227954. KEGG R05983.
- H(+) + UDP + N,N'-Diacetylchitobiosyldiphosphodolichol <-> UDP-N-acetyl-alpha-D-glucosamine(2-) + N-Acetyl-D-glucosaminyldiphosphodolichol in the intracellular. UDP-N-acetyl-D-glucosamine:N-acetyl-D-glucosaminyl diphosphodolichol N-acetyl-D-glucosaminyltransferase (EC 2.4.1.141), encoded by BRAFLDRAFT_225252 or BRAFLDRAFT_115464. KEGG R04494, R05970.
- UDP + MNXM4136 <-> UDP-N-acetyl-alpha-D-glucosamine(2-) + MNXM7900 in the intracellular. MNXR59986_i (EC 2.4.1.143), encoded by BRAFLDRAFT_241527. KEGG R05985.
- UDP + MNXM9270 <-> MNXM4136 + UDP-N-acetyl-alpha-D-glucosamine(2-) in the intracellular. MNXR59988_i (EC 2.4.1.145), encoded by BRAFLDRAFT_204898. KEGG R05987.
- GDP-beta-L-fucose(2-) + MNXM4136 <-> GDP(2-) + MNXM9279 in the intracellular. MNXR59989_i (EC 2.4.1.68), encoded by BRAFLDRAFT_262109. KEGG R05988.
- GDP-alpha-D-mannose + MNXM9326 <-> GDP(2-) + (alpha-D-Mannosyl)4-beta-D-mannosyl-diacetylchitobiosyldiphosphodolichol in the intracellular. glycosyl transferase family 1 protein (EC 2.4.1.131), encoded by BRAFLDRAFT_63729. KEGG R06128.
- Dolichyl phosphate + MNXM9262 <-> Dolichyl phosphate D-mannose + (alpha-D-Mannosyl)4-beta-D-mannosyl-diacetylchitobiosyldiphosphodolichol in the intracellular. R06258_c (EC 2.4.1.258), encoded by BRAFLDRAFT_214627. KEGG R06258.
- Dolichyl phosphate + MNXM9273 <-> Dolichyl phosphate D-mannose + MNXM9265 in the intracellular. MNXR36298_i (EC 2.4.1.260), encoded by BRAFLDRAFT_72229. KEGG R06260.
- Dolichyl phosphate D-mannose + MNXM9273 <-> (alpha-D-Mannosyl)8-beta-D-mannosyl-diacetylchitobiosyldiphosphodolichol + Dolichyl phosphate in the intracellular. R06261_c (EC 2.4.1.261), encoded by BRAFLDRAFT_105255. KEGG R06261.
- GDP(2-) + alpha-D-Mannosyl-beta-D-mannosyl-diacetylchitobiosyldiphosphodolichol <-> beta-D-Mannosyldiacetylchitobiosyldiphosphodolichol + GDP-alpha-D-mannose in the intracellular. GDPmannose:glycolipid 1,3-alpha-D-mannosyltransferase (EC 2.4.1.132), encoded by BRAFLDRAFT_70178. KEGG R05002, R05973.
- GDP(2-) + beta-D-Mannosyldiacetylchitobiosyldiphosphodolichol <-> N,N'-Diacetylchitobiosyldiphosphodolichol + GDP-alpha-D-mannose in the intracellular. GDPmannose:chitobiosyldiphosphodolichol beta-D-mannosyltransferase (EC 2.4.1.142), encoded by BRAFLDRAFT_126513. KEGG R04502, R05972.
- GDP-alpha-D-mannose + MNXM9296 <-> GDP(2-) + MNXM9326 in the intracellular. GDP-mannose:glycolipid 1,2-alpha-D-mannosyltransferase (EC 2.4.1.131), encoded by BRAFLDRAFT_63729. KEGG R06127.
- GDP(2-) + MNXM9296 <-> alpha-D-Mannosyl-beta-D-mannosyl-diacetylchitobiosyldiphosphodolichol + GDP-alpha-D-mannose in the intracellular. GDP-D-mannose:D-Man-alpha-(1->3)-D-Man-beta-(1->4)-D-GlcNAc-beta-(1->4)-D-GlcNAc-diphosphodolichol alpha-6-mannosyltransferase (EC 2.4.1.257), encoded by BRAFLDRAFT_70178. KEGG R06238.
- H2O + MNXM6479 <-> D-mannopyranose + MNXM7899 in the intracellular. alpha 1,2-mannosyloligosaccharide alpha-D-mannohydrolase (EC 3.2.1.113), encoded by BRAFLDRAFT_225042. KEGG R06722.
- Dolichyl diphosphate + MNXM9288 <-> Protein asparagine + MNXM9308 in the intracellular. R05976_c (EC 2.4.99.18), encoded by BRAFLDRAFT_101929 or BRAFLDRAFT_69762 or BRAFLDRAFT_114024 or BRAFLDRAFT_121312 or BRAFLDRAFT_125966 or BRAFLDRAFT_217231 or BRAFLDRAFT_283789. KEGG R05976.

Subsystem: Various types of N-glycan biosynthesis